A KEGG organism pathway
Organism: Neisseria perflava (Prokaryotes > Bacteria > Betaproteobacteria > Neisseria)
Projected from a reference pathway through KEGG orthologs, so not all of it need apply to this organism.

Reaction sequence 1:
1) D-Glucose 1-phosphate => dTDP-glucose. dTTP + D-Glucose 1-phosphate <=> Diphosphate + dTDP-glucose (R02328, EC 2.7.7.24). Catalysed by glucose-1-phosphate thymidylyltransferase: rfbA (LPB400_02340).
2) dTDP-glucose => dTDP-4-oxo-6-deoxy-D-glucose. dTDP-glucose <=> dTDP-4-oxo-6-deoxy-D-glucose + H2O (R06513, EC 4.2.1.46). Catalysed by dTDP-glucose 4,6-dehydratase: rffG (LPB400_02345).
3) dTDP-4-oxo-6-deoxy-D-glucose <=> dTDP-4-dehydro-beta-L-rhamnose (R06514, EC 5.1.3.13). Catalysed by dTDP-4-dehydrorhamnose 3,5-epimerase: rfbC (LPB400_02335).
4) dTDP-4-dehydro-beta-L-rhamnose => dTDP-L-rhamnose. dTDP-L-rhamnose + NADP+ <=> dTDP-4-dehydro-beta-L-rhamnose + NADPH + H+ (R02777, EC 1.1.1.133). Catalysed by dTDP-4-dehydrorhamnose reductase: rfbD (LPB400_07755).

Further reactions:
D-Glucose 1-phosphate <=> D-Glucose 6-phosphate (R08639, EC 5.4.2.2). Catalysed by phosphomannomutase / phosphoglucomutase: LPB400_08080.
1D-myo-Inositol 3-phosphate => myo-Inositol. 1D-myo-Inositol 3-phosphate + H2O <=> myo-Inositol + Orthophosphate (R01187, EC 3.1.3.25). Catalysed by myo-inositol-1(or 4)-monophosphatase: LPB400_02885, LPB400_05185.
D-Glucose => D-Glucose 6-phosphate. ATP + D-Glucose <=> ADP + D-Glucose 6-phosphate (R00299, EC 2.7.1.2). Catalysed by glucokinase: LPB400_04335.

Compounds on the reference map, across all species:
D-Glucose; D-Glucose 6-phosphate; D-Glucose 1-phosphate; myo-Inositol; Streptomycin; dTDP-4-dehydro-beta-L-rhamnose; 2,4,6/3,5-Pentahydroxycyclohexanone; dTDP-glucose; Streptidine 6-phosphate; Streptomycin 6-phosphate; 1-Amino-1-deoxy-scyllo-inositol; Dihydrostreptomycin 6-phosphate; 1-Amino-1-deoxy-scyllo-inositol 4-phosphate; 1-Guanidino-1-deoxy-scyllo-inositol 4-phosphate; 1D-1-Guanidino-3-amino-1,3-dideoxy-scyllo-inositol; dTDP-L-rhamnose; dTDP-L-dihydrostreptose; 1D-myo-Inositol 3-phosphate; 1-Guanidino-1-deoxy-scyllo-inositol; 1D-1-Guanidino-1-deoxy-3-dehydro-scyllo-inositol; O-(1->4)-alpha-L-Dihydrostreptosyl-streptidine 6-phosphate; NDP-N-methyl-L-glucosamine; N1-Amidinostreptamine 6-phosphate; dTDP-4-oxo-6-deoxy-D-glucose

The pathway described above: Streptomycin biosynthesis - Neisseria perflava
KEGG pathway npf00521
Class: Metabolism > Biosynthesis of other secondary metabolites

Streptomycin is an aminocyclitol-aminoglycoside antibiotic produced by Streptomyces griseus. Streptomycin consists of aminocyclitol (streptidine), 6-deoxyhexose (streptose), and N-methyl-L-glucosamine moieties, which are formed by independent biosynthetic pathways. All of the moieties are derived from D-glucose. The streptidine moiety is synthesized via myo-inositol, which is then oxidized at C-1 and transaminated to give scyllo-inosamine. After phosphorylation, the compound is transamidinated by arginine. The same procedure is repeated at the C-3 position. The streptose moiety is made from D-glucose via a dTDP-glucose pathway. The exact biosynthetic route for the N-methyl-L-glucosamine moiety is unknown, though the biosynthetic gene cluster have been proposed.

Modules complete in this genome:
dTDP-L-Rha biosynthesis, Glc-1P => dTDP-L-Rha (M00793)

Related pathways:
Polyketide sugar unit biosynthesis
